Organism: Sulfurospirillum halorespirans DSM 13726. Proteins placed by automatic annotation (unreviewed entries).

Member: demethylmenaquinone methyltransferase (EC 2.1.1.163). Genes: menG (SHALO_0322, A0A1D7TGK0)
  a 2-demethylmenaquinol + S-adenosyl-L-methionine = a menaquinol + S-adenosyl-L-homocysteine + H(+) [RHEA:42640]

Pathway: ubiquinone biosynthesis (cofactor biosynthesis) in Sulfurospirillum halorespirans DSM 13726.
